Oribacterium_sp._NK2B42_[OrispNK2B42_FD]-draft (thh32/MiMiC2): L-tyrosine biosynthesis I
Organism: Oribacterium sp. NK2B42
4 reactions and 2 genes.

1. L-Tryptophan:2-oxoglutarate aminotransferase, EC 2.6.1.1, 2.6.1.57, 2.6.1.27
   2-Oxoglutarate + L-Tryptophan <-> L-Glutamate + Indolepyruvate  (cytosol)
   Genes: scaffold00003_147055_145904

2. 5-Hydroxy-L-tryptophan:2-oxoglutarate aminotransferase, EC 2.6.1.1, 2.6.1.57, 2.6.1.27
   2-Oxoglutarate + 5-Hydroxy-L-tryptophan <-> L-Glutamate + 5-Hydroxyindolepyruvate  (cytosol)
   Genes: scaffold00003_147055_145904

3. Chorismate pyruvatemutase, EC 5.4.99.5
   Chorismate -> Prephenate  (cytosol)

4. Prephenate:NAD+ oxidoreductase(decarboxylating), EC 1.3.1.12
   NAD + Prephenate -> CO2 + NADH + p-hydroxyphenylpyruvate  (cytosol)
   Genes: scaffold00017_52981_54024

Genes: scaffold00003_147055_145904, scaffold00017_52981_54024